MapMan bin: Photosynthesis > photophosphorylation > photosystem II > photosynthetic acclimation > non-photochemical quenching (NPQ) > qE/qZ-type quenching > regulatory protein (FLAP1)
Species: Setaria viridis
Database: MapMan bin assignment (PLAZA 5.0)
Identifier: 1.1.1.5.3.1.4
Parent bin: Photosynthesis > photophosphorylation > photosystem II > photosynthetic acclimation > non-photochemical quenching (NPQ) > qE/qZ-type quenching

Genes assigned to this bin (3):
- LOC117840166 (FLUCTUATING-LIGHT-ACCLIMATION protein 1, chloroplastic)
- LOC117861327 (COP9 signalosome complex subunit 3)
- LOC117861328 (FLUCTUATING-LIGHT-ACCLIMATION protein 1, chloroplastic)
